One subsystem of AGORA2 Curvibacter gracilis ATCC BAA 807, a genome-scale metabolic model of Curvibacter gracilis ATCC BAA 807, version 2.01: 10 reactions and 36 genes.

1. Acetoacetyl Coenzyme A:Acetate Coa-Transferase, EC 6.2.1.16
   Acetoacetate + ATP + CoA -> Acetoacetyl-CoA + AMP + Diphosphate  (cytosol)
   Genes: (L880_RS0116785 or L880_RS0106105) or ((L880_RS0130225 or L880_RS0118690 or L880_RS0112990 or L880_RS0110635 or L880_RS0101425 or L880_RS0116670 or L880_RS0118780 or L880_RS0130935 or L880_RS0108790 or L880_RS0130685 or L880_RS0116360 or L880_RS0120815 or L880_RS0130230 or L880_RS33150 or L880_RS0130325 or L880_RS0113100 or L880_RS0103875 or L880_RS0107090 or L880_RS0118590 or L880_RS0113260 or L880_RS0114415 or L880_RS0130190 or L880_RS0124000) and L880_RS0128600)

2. 2-Methylisocitrate Dehydratase, EC 4.2.1.99
   (Z)-but-2-ene-1,2,3-tricarboxylate + H2O <-> (2S,3R)-3-hydroxybutane-1,2,3-tricarboxylate  (cytosol)
   Genes: L880_RS0109825

3. methylisocitrate lyase, EC 4.1.3.30
   (2S,3R)-3-hydroxybutane-1,2,3-tricarboxylate <-> Pyruvate + Succinate  (cytosol)
   Genes: L880_RS0102635

4. Methylmalonyl-CoA mutase, EC 5.4.99.2
   Succinyl-CoA <-> (R)-methylmalonyl-CoA(5-)  (cytosol)
   Genes: L880_RS0129120

5. methylmalonyl-CoA epimerase, EC 5.1.99.1
   (R)-methylmalonyl-CoA(5-) <-> (S)-methylmalonyl-CoA(5-)  (cytosol)
   Genes: L880_RS0129095

6. Acetate Coenzyme A Ligase (ADP-Forming), EC 6.2.1.13
   ATP + CoA + Propionate -> ADP + phosphate + Propanoyl-CoA  (cytosol)
   Genes: L880_RS0118390 and L880_RS0119370

7. Propionyl-CoA carboxylase, EC 6.4.1.3
   ATP + Bicarbonate + Propanoyl-CoA -> ADP + H+ + (S)-methylmalonyl-CoA(5-) + phosphate  (cytosol)
   Genes: L880_RS0129100 or L880_RS0129105

8. Phosphate acetyltransferase, EC 2.3.1.8
   phosphate + Propanoyl-CoA -> CoA + Propanoyl phosphate  (cytosol)
   Genes: L880_RS0114690

9. Propionate kinase, EC 2.7.2.1
   ADP + Propanoyl phosphate <-> ATP + Propionate  (cytosol)
   Genes: L880_RS0114695

10. Acetyl Coenzyme A Synthase (Propionate), EC 6.2.1.17
   ATP + CoA + Propionate -> AMP + Propanoyl-CoA + Diphosphate  (cytosol)
   Genes: L880_RS0119370

Genes: L880_RS0116785, L880_RS0106105, L880_RS0130225, L880_RS0118690, L880_RS0112990, L880_RS0110635, L880_RS0101425, L880_RS0116670, L880_RS0118780, L880_RS0130935, L880_RS0108790, L880_RS0130685, L880_RS0116360, L880_RS0120815, L880_RS0130230, L880_RS33150, L880_RS0130325, L880_RS0113100, L880_RS0103875, L880_RS0107090, L880_RS0118590, L880_RS0113260, L880_RS0114415, L880_RS0130190, L880_RS0124000, L880_RS0128600, L880_RS0118390, L880_RS0119370, L880_RS0102635, L880_RS0109825, L880_RS0129095, L880_RS0129120, L880_RS0114695, L880_RS0129100, L880_RS0129105, L880_RS0114690

Subsystem: Propanoate metabolism